Gemmobacter-aquarius (paromita98/RECONSTRUCTION-OF-GENOME-SCALE-METABOLIC-MODEL): formate assimilation into 5,10-methylenetetrahydrofolate
Organism: Paragemmobacter aquarius
3 reactions and 3 genes.

reaction | equation | compartment | EC | gene rule | PMID
Formate:tetrahydrofolate ligase (ADP-forming) | ATP + Formate + Tetrahydrofolate → Phosphate + ADP + 10-Formyltetrahydrofolate | cytosol | 6.3.4.3 | NZ_CP028918_1_681757_683418 | -
5,10-Methenyltetrahydrofolate 5-hydrolase(decyclizing) | H2O + 5-10-Methenyltetrahydrofolate ⇌ H+ + 10-Formyltetrahydrofolate | cytosol | 3.5.4.9 | NZ_CP028918_1_683826_684647 or NZ_CP028918_1_684721_685593 | -
5,10-methylenetetrahydrofolate:NADP+ oxidoreductase | NADP + 5-10-Methylenetetrahydrofolate ⇌ NADPH + 5-10-Methenyltetrahydrofolate | cytosol | 1.5.1.5 | NZ_CP028918_1_683826_684647 or NZ_CP028918_1_684721_685593 | -

Genes: NZ_CP028918_1_681757_683418, NZ_CP028918_1_683826_684647, NZ_CP028918_1_684721_685593